Pathway: Cationic antimicrobial peptide (CAMP) resistance - Radiobacillus deserti
KEGG pathway aqt01503
Organism: Radiobacillus deserti (Prokaryotes > Bacteria > Bacilli > Radiobacillus)
The steps and any description are KEGG's general ones. This genome's genes are matched to them by orthology.
Class: Human Diseases > Drug resistance: antimicrobial

## Genes
FN924_16300: SH3 domain-containing protein [K01448; EC 3.5.1.28]
cwlD (FN924_00950): N-acetylmuramoyl-L-alanine amidase CwlD [K01448; EC 3.5.1.28]
FN924_11245: SH3 domain-containing protein [K01448; EC 3.5.1.28]
FN924_16420: N-acetylmuramoyl-L-alanine amidase [K01448; EC 3.5.1.28]
FN924_15730: N-acetylmuramoyl-L-alanine amidase [K01448; EC 3.5.1.28]
FN924_13820: N-acetylmuramoyl-L-alanine amidase [K01448; EC 3.5.1.28]
FN924_07370: N-acetylmuramoyl-L-alanine amidase [K01448; EC 3.5.1.28]
FN924_05230: trypsin-like peptidase domain-containing protein [K04771; EC 3.4.21.107]
FN924_16450: efflux RND transporter periplasmic adaptor subunit [K03585]
FN924_07005: DUF2156 domain-containing protein [K14205; EC 2.3.2.3]
